UMP biosynthesis via de novo pathway in Sphingobium chlorophenolicum L-1

Class: Pyrimidine metabolism. Proteins placed by automatic annotation (unreviewed entries).

Sub-pathway: (S)-dihydroorotate from bicarbonate
Step 1 of 3: carbamoyl-phosphate synthase (glutamine-hydrolyzing) (EC 6.3.5.5); glutaminase (EC 3.5.1.2). Genes: carA (Sphch_0540, F6EXI8)
  hydrogencarbonate + L-glutamine + 2 ATP + H2O = carbamoyl phosphate + L-glutamate + 2 ADP + phosphate + 2 H(+) [RHEA:18633]
  L-glutamine + H2O = L-glutamate + NH4(+) [RHEA:15889]
Step 1 of 3: carbamoyl-phosphate synthase (glutamine-hydrolyzing) (EC 6.3.5.5); carbamoyl-phosphate synthase (ammonia) (EC 6.3.4.16). Genes: carB (Sphch_0543, F6EXJ1)
  hydrogencarbonate + L-glutamine + 2 ATP + H2O = carbamoyl phosphate + L-glutamate + 2 ADP + phosphate + 2 H(+) [RHEA:18633]
  hydrogencarbonate + NH4(+) + 2 ATP = carbamoyl phosphate + 2 ADP + phosphate + 2 H(+) [RHEA:18029]
Step 2 of 3: aspartate carbamoyltransferase (EC 2.1.3.2). Genes: pyrB (Sphch_2981, F6F2E9)
  carbamoyl phosphate + L-aspartate = N-carbamoyl-L-aspartate + phosphate + H(+) [RHEA:20013]

Sub-pathway: orotate from (S)-dihydroorotate (quinone route)
Step 1 of 1: dihydroorotate dehydrogenase (quinone) (EC 1.3.5.2). Genes: pyrD (Sphch_2034, F6EVF0)
  (S)-dihydroorotate + a quinone = orotate + a quinol [RHEA:30187]

Sub-pathway: UMP from orotate
Step 1 of 2: orotate phosphoribosyltransferase (EC 2.4.2.10). Genes: pyrE (Sphch_2454, F6EYR0)
  orotidine 5'-phosphate + diphosphate = orotate + 5-phospho-alpha-D-ribose 1-diphosphate [RHEA:10380]
Step 2 of 2: orotidine-5'-phosphate decarboxylase (EC 4.1.1.23). Genes: Sphch_0256 (F6EV32)
  orotidine 5'-phosphate + H(+) = UMP + CO2 [RHEA:11596]
